Sucrose metabolism in Paenibacillus oralis

Class: Glycan biosynthesis. Proteins placed by automatic annotation (unreviewed entries).

Other members. Genes: EHV15_21470 (A0A3P3U619)
